# Secondary bile acid biosynthesis - Brucella intermedia
KEGG pathway oin00121
Organism: Brucella intermedia (Prokaryotes > Bacteria > Alphaproteobacteria > Brucella)
Derived from the reference map by orthology, which does not show that the pathway is active here.
Class: Metabolism > Lipid metabolism

## Genes
* IAR37_14585: choloylglycine hydrolase family protein [K01442; EC 3.5.1.24]
